Calvin cycle in Phenylobacterium soli

Class: Carbohydrate biosynthesis. Proteins placed by automatic annotation (unreviewed entries).

Member: fructose-bisphosphate aldolase (EC 4.1.2.13). Genes: DJ017_04725 (A0A328AH84)
  beta-D-fructose 1,6-bisphosphate = D-glyceraldehyde 3-phosphate + dihydroxyacetone phosphate [RHEA:14729]
